Organism: Epilithonimonas hispanica. Proteins placed by automatic annotation (unreviewed entries).

Sub-pathway: adenosylcobalamin from cob(II)yrinate a,c-diamide
Step 2 of 7: corrinoid adenosyltransferase (EC 2.5.1.17). Genes: DRF58_04045 (A0A3D9D2H0)
  2 cob(II)alamin + reduced [electron-transfer flavoprotein] + 2 ATP = 2 adenosylcob(III)alamin + 2 triphosphate + oxidized [electron-transfer flavoprotein] + 3 H(+) [RHEA:28671]
  2 cob(II)yrinate a,c diamide + reduced [electron-transfer flavoprotein] + 2 ATP = 2 adenosylcob(III)yrinate a,c-diamide + 2 triphosphate + oxidized [electron-transfer flavoprotein] + 3 H(+) [RHEA:11528]

Pathway: adenosylcobalamin biosynthesis (cofactor biosynthesis) in Epilithonimonas hispanica.
